# One carbon pool by folate - Spiroplasma corruscae
KEGG pathway scou00670
Organism: Spiroplasma corruscae (Prokaryotes > Bacteria > Mycoplasmatota > Spiroplasma)
Genes are placed on KEGG's reference pathway by orthology. The organism may not use every step.
Class: Metabolism > Metabolism of cofactors and vitamins

C1-unit interconversion, prokaryotes (module M00140, complete in this genome):
1) Tetrahydrofolate <=> 5,10-Methylenetetrahydrofolate. 5,10-Methylenetetrahydrofolate + Glycine + H2O <=> Tetrahydrofolate + L-Serine (R00945, EC 2.1.2.1). Catalysed by glycine hydroxymethyltransferase: glyA (SCORR_v1c06470).
2) 5,10-Methylenetetrahydrofolate <=> 5,10-Methenyltetrahydrofolate. 5,10-Methylenetetrahydrofolate + NADP+ <=> 5,10-Methenyltetrahydrofolate + NADPH (R01220, EC 1.5.1.5). Catalysed by methylenetetrahydrofolate dehydrogenase (NADP+) / methenyltetrahydrofolate cyclohydrolase: folD (SCORR_v1c08900).
3) 5,10-Methenyltetrahydrofolate <=> 10-Formyltetrahydrofolate. 5,10-Methenyltetrahydrofolate + H2O <=> 10-Formyltetrahydrofolate + H+ (R01655, EC 3.5.4.9). Catalysed by methylenetetrahydrofolate dehydrogenase (NADP+) / methenyltetrahydrofolate cyclohydrolase: folD.
4) 10-Formyltetrahydrofolate <=> Tetrahydrofolate. Tetrahydrofolate + Formate + ATP <=> ADP + Orthophosphate + 10-Formyltetrahydrofolate (R00943, EC 6.3.4.3). Catalysed by formate--tetrahydrofolate ligase: fhs (SCORR_v1c08890).

Further reactions:
L-Methionine => S-Adenosyl-L-methionine. Orthophosphate + Diphosphate + S-Adenosyl-L-methionine <=> ATP + L-Methionine + H2O (R00177, EC 2.5.1.6). Catalysed by S-adenosylmethionine synthetase: metK (SCORR_v1c02000).
5,10-Methylenetetrahydrofolate <=> Dihydrofolate. dUMP + 5,10-Methylenetetrahydrofolate <=> Dihydrofolate + dTMP (R02101, EC 2.1.1.45). Catalysed by thymidylate synthase: thyA (SCORR_v1c02550).
Dihydrofolate <=> Tetrahydrofolate. Tetrahydrofolate + NAD+ <=> Dihydrofolate + NADH + H+ (R00936, EC 1.5.1.3). Catalysed by dihydrofolate reductase: dfrA (SCORR_v1c02560).
Dihydrofolate <=> Tetrahydrofolate. Tetrahydrofolate + NADP+ <=> Dihydrofolate + NADPH + H+ (R00939, EC 1.5.1.3). Catalysed by dihydrofolate reductase: dfrA.
5,10-Methenyltetrahydrofolate => Tetrahydrofolate. 5'-Phosphoribosylglycinamide + 5,10-Methenyltetrahydrofolate + H2O <=> 5'-Phosphoribosyl-N-formylglycinamide + Tetrahydrofolate (R04326, EC 2.1.2.2). Catalysed by phosphoribosylglycinamide formyltransferase 1: purN (SCORR_v1c09020).
10-Formyltetrahydrofolate <=> Tetrahydrofolate. 10-Formyltetrahydrofolate + 5'-Phosphoribosylglycinamide <=> Tetrahydrofolate + 5'-Phosphoribosyl-N-formylglycinamide (R04325, EC 2.1.2.2). Catalysed by phosphoribosylglycinamide formyltransferase 1: purN.
10-Formyltetrahydrofolate <=> Tetrahydrofolate. 10-Formyltetrahydrofolate + 1-(5'-Phosphoribosyl)-5-amino-4-imidazolecarboxamide <=> Tetrahydrofolate + 1-(5'-Phosphoribosyl)-5-formamido-4-imidazolecarboxamide (R04560, EC 2.1.2.3). Catalysed by phosphoribosylaminoimidazolecarboxamide formyltransferase / IMP cyclohydrolase: purH (SCORR_v1c09010).
Folate => Tetrahydrofolate. Tetrahydrofolate + 2 NAD+ <=> Folate + 2 NADH + 2 H+ (R00937, EC 1.5.1.3). Catalysed by dihydrofolate reductase: dfrA.
Folate => Tetrahydrofolate. Tetrahydrofolate + 2 NADP+ <=> Folate + 2 NADPH + 2 H+ (R00940, EC 1.5.1.3). Catalysed by dihydrofolate reductase: dfrA.
Folate <=> Dihydrofolate. Dihydrofolate + NAD+ <=> Folate + NADH + H+ (R02235, EC 1.5.1.3). Catalysed by dihydrofolate reductase: dfrA.
Folate <=> Dihydrofolate. Dihydrofolate + NADP+ <=> Folate + NADPH + H+ (R02236, EC 1.5.1.3). Catalysed by dihydrofolate reductase: dfrA.

Other genes on the map:
pdhD (SCORR_v1c04340): pyruvate dehydrogenase E3 component [K00382; EC 1.8.1.4]

Modules complete in this genome:
C1-unit interconversion, prokaryotes (M00140)
